Organism: Sphingomonas trueperi. Proteins placed by automatic annotation (unreviewed entries).

Member: glucuronate isomerase (EC 5.3.1.12). Genes: GGR89_003720 (A0A7X6BDQ2)
  D-glucuronate = D-fructuronate [RHEA:13049]
Member: mannonate dehydratase (EC 4.2.1.8). Genes: GGR89_001536 (A0A7X6BCI2)
  D-mannonate = 2-dehydro-3-deoxy-D-gluconate + H2O [RHEA:20097]

Pathway: pentose and glucuronate interconversion (carbohydrate metabolism) in Sphingomonas trueperi.
